C5-Branched dibasic acid metabolism - Kangiella geojedonensis
KEGG pathway kge00660
Organism: Kangiella geojedonensis (Prokaryotes > Bacteria > other Gammaproteobacteria > Kangiella)
Genes are placed on KEGG's reference pathway by orthology. The organism may not use every step.
Class: Metabolism > Carbohydrate metabolism

Isoleucine biosynthesis, pyruvate => 2-oxobutanoate (module M00535, partly present):
Step 1: Pyruvate => (R)-2-Methylmalate. Reaction R07399. No gene is listed for this step.
Step 2: (R)-2-Methylmalate <=> 2-Methylmaleate. (R)-2-Methylmalate <=> 2-Methylmaleate + H2O (R03896, EC 4.2.1.35). Catalysed by 3-isopropylmalate/(R)-2-methylmalate dehydratase large subunit: TQ33_0798; 3-isopropylmalate/(R)-2-methylmalate dehydratase small subunit: TQ33_0799.
Step 3: 2-Methylmaleate <=> D-erythro-3-Methylmalate. 2-Methylmaleate + H2O <=> D-erythro-3-Methylmalate (R03898, EC 4.2.1.35). Catalysed by 3-isopropylmalate/(R)-2-methylmalate dehydratase large subunit: TQ33_0798; 3-isopropylmalate/(R)-2-methylmalate dehydratase small subunit: TQ33_0799.
Step 4: D-erythro-3-Methylmalate <=> 2-Oxobutanoate. 2-Oxobutanoate + CO2 + NADH + H+ <=> D-erythro-3-Methylmalate + NAD+ (R00994, EC 1.1.1.85). Catalysed by 3-isopropylmalate dehydrogenase: TQ33_0801.

Further reactions:
* Pyruvate => (S)-2-Acetolactate. (S)-2-Acetolactate + CO2 <=> 2 Pyruvate (R00226, EC 2.2.1.6). Catalysed by acetolactate synthase I/II/III large subunit: TQ33_0234; acetolactate synthase II small subunit: TQ33_0233.
* L-erythro-3-Methylmalyl-CoA <=> 2-Methylfumaryl-CoA. L-erythro-3-Methylmalyl-CoA <=> 2-Methylfumaryl-CoA + H2O (R05076, EC 4.2.1.148). Catalysed by 2-methylfumaryl-CoA hydratase: TQ33_0883.
* Itaconate <=> Itaconyl-CoA. ATP + Itaconate + CoA <=> ADP + Orthophosphate + Itaconyl-CoA (R02404, EC 6.2.1.5). Catalysed by succinyl-CoA synthetase alpha subunit: TQ33_0911; succinyl-CoA synthetase beta subunit: TQ33_0910.
